# Exopolysaccharide biosynthesis - Homoserinimonas hongtaonis
KEGG pathway salc00543
Organism: Homoserinimonas hongtaonis (Prokaryotes > Bacteria > Actinomycetota > Homoserinimonas)
The steps and any description are KEGG's general ones. This genome's genes are matched to them by orthology.
Class: Metabolism > Glycan biosynthesis and metabolism

[Genes]
* C2138_04005: undecaprenyl-phosphate alpha-N-acetylglucosaminyl 1-phosphate transferase [K02851; EC 2.7.8.33, 2.7.8.35]
* cysE (C2138_11780): serine O-acetyltransferase [K00640; EC 2.3.1.30]
* C2138_11690: GDP-mannose--glycolipid 4-beta-D-mannosyltransferase [K13658; EC 2.4.1.251]
* C2138_03415: glycosyl transferase family 2 [K16557; EC 2.4.-.-]
